One subsystem of AGORA2 Eggerthella lenta 28B, a genome-scale metabolic model of Eggerthella lenta 28B, version 2.01: 3 reactions and 8 genes.

1. CDP-3,6-dideoxy-D-glucose 2-epimerase
   CDP-3,6-dideoxy-D-glucose <=> CDP-3,6-dideoxy-D-mannose  (cytosol)
   Genes: Eggerthella_lenta_28B.CDS.2112 or Eggerthella_lenta_28B.CDS.2545_CDS or Eggerthella_lenta_28B.CDS.2545 or Eggerthella_lenta_28B.CDS.2112_CDS

2. Glucose-1-Phosphate Thymidylyltransferase, EC 2.7.7.24
   dTTP + D-Glucose 1-phosphate + H+ => dTDP-glucose(2-) + Diphosphate  (cytosol)
   Genes: Eggerthella_lenta_28B.CDS.848_CDS or Eggerthella_lenta_28B.CDS.848
   MetaNetX MNXR69063

3. DTDPglucose 4, 6-Dehydratase, EC 4.2.1.46
   dTDP-glucose(2-) => dTDP-4-dehydro-6-deoxy-alpha-D-glucose(2-) + H2O  (cytosol)
   Genes: Eggerthella_lenta_28B.CDS.850_CDS or Eggerthella_lenta_28B.CDS.850
   MetaNetX MNXR5009

Genes: Eggerthella_lenta_28B.CDS.2112, Eggerthella_lenta_28B.CDS.2545_CDS, Eggerthella_lenta_28B.CDS.2545, Eggerthella_lenta_28B.CDS.2112_CDS, Eggerthella_lenta_28B.CDS.848_CDS, Eggerthella_lenta_28B.CDS.848, Eggerthella_lenta_28B.CDS.850_CDS, Eggerthella_lenta_28B.CDS.850

Subsystem: Nucleotide sugar metabolism